Pathway: Glycine, serine and threonine metabolism - Microbacterium limosum
KEGG pathway mliy00260
Organism: Microbacterium limosum (Prokaryotes > Bacteria > Actinomycetota > Microbacterium)
Derived from the reference map by orthology, which does not show that the pathway is active here.
Class: Metabolism > Amino acid metabolism

[Threonine biosynthesis, aspartate => homoserine => threonine (module M00018, complete in this genome)]
1) L-Aspartate => 4-Phospho-L-aspartate. ATP + L-Aspartate <=> ADP + 4-Phospho-L-aspartate (R00480, EC 2.7.2.4). Catalysed by aspartate kinase: RYJ27_03205.
2) 4-Phospho-L-aspartate => L-Aspartate 4-semialdehyde. L-Aspartate 4-semialdehyde + Orthophosphate + NADP+ <=> 4-Phospho-L-aspartate + NADPH + H+ (R02291, EC 1.2.1.11). Catalysed by aspartate-semialdehyde dehydrogenase: RYJ27_03210.
3) L-Aspartate 4-semialdehyde <=> L-Homoserine. L-Homoserine + NAD+ <=> L-Aspartate 4-semialdehyde + NADH + H+ (R01773, EC 1.1.1.3). Catalysed by homoserine dehydrogenase: RYJ27_08285. Alternatively: L-Homoserine + NADP+ <=> L-Aspartate 4-semialdehyde + NADPH + H+ (R01775, EC 1.1.1.3). Catalysed by homoserine dehydrogenase: RYJ27_08285.
4) L-Homoserine => O-Phospho-L-homoserine. ATP + L-Homoserine <=> ADP + O-Phospho-L-homoserine (R01771, EC 2.7.1.39). Catalysed by homoserine kinase: thrB (RYJ27_08275).
5) O-Phospho-L-homoserine => L-Threonine. O-Phospho-L-homoserine + H2O <=> L-Threonine + Orthophosphate (R01466, EC 4.2.3.1). Catalysed by threonine synthase: thrC (RYJ27_08280).

[Serine biosynthesis, glycerate-3P => serine (module M00020, complete in this genome)]
1) 3-Phospho-D-glycerate <=> 3-Phosphonooxypyruvate. 3-Phospho-D-glycerate + NAD+ <=> 3-Phosphonooxypyruvate + NADH + H+ (R01513, EC 1.1.1.95). Catalysed by D-3-phosphoglycerate dehydrogenase / 2-oxoglutarate reductase: serA (RYJ27_07435).
2) 3-Phosphonooxypyruvate <=> O-Phospho-L-serine. O-Phospho-L-serine + 2-Oxoglutarate <=> 3-Phosphonooxypyruvate + L-Glutamate (R04173, EC 2.6.1.52). Catalysed by phosphoserine aminotransferase: serC (RYJ27_10150).
3) O-Phospho-L-serine => L-Serine. O-Phospho-L-serine + H2O <=> L-Serine + Orthophosphate (R00582, EC 3.1.3.3). Catalysed by phosphoserine phosphatase: serB (RYJ27_06895).

[Glycine cleavage system (module M00621, complete in this genome)]
1) Glycine + Lipoylprotein <=> [Protein]-S8-aminomethyldihydrolipoyllysine + CO2 (R03425, EC 1.4.4.2). Catalysed by glycine cleavage system P protein (glycine dehydrogenase): gcvP (RYJ27_03455).
2) [Protein]-S8-aminomethyldihydrolipoyllysine + Tetrahydrofolate <=> Dihydrolipoylprotein + 5,10-Methylenetetrahydrofolate + Ammonia (R04125, EC 2.1.2.10). Catalysed by glycine cleavage system T protein (aminomethyltransferase): RYJ27_03445.
3) Dihydrolipoylprotein => Lipoylprotein. Dihydrolipoylprotein + NAD+ <=> Lipoylprotein + NADH + H+ (R03815, EC 1.8.1.4). Catalysed by dihydrolipoyl dehydrogenase: lpdA (RYJ27_04330), lpdA (RYJ27_06095).
4) From the substrate of step 2: Glycine + Tetrahydrofolate => Ammonia + 5,10-Methylenetetrahydrofolate. Glycine + Tetrahydrofolate + NAD+ <=> 5,10-Methylenetetrahydrofolate + Ammonia + CO2 + NADH + H+ (R01221, EC 1.4.1.27). Catalysed by glycine cleavage system P protein (glycine dehydrogenase): gcvP; dihydrolipoyl dehydrogenase: lpdA; glycine cleavage system T protein (aminomethyltransferase): RYJ27_03445; glycine cleavage system H protein: gcvH (RYJ27_03450).

[Betaine degradation, bacteria, betaine => pyruvate (module M00975, partly present)]
1) Betaine => N,N-Dimethylglycine. Reaction R13016. No gene is listed for this step.
2) N,N-Dimethylglycine => Sarcosine. Reaction R01564 or R01565 or R13028. No gene is listed for this step.
3) Sarcosine => Glycine. Sarcosine + H2O + Oxygen <=> Glycine + Formaldehyde + Hydrogen peroxide (R00610, EC 1.5.3.1). Catalysed by sarcosine oxidase: RYJ27_12030.
4) Glycine <=> L-Serine. 5,10-Methylenetetrahydrofolate + Glycine + H2O <=> Tetrahydrofolate + L-Serine (R00945, EC 2.1.2.1). Catalysed by glycine hydroxymethyltransferase: glyA (RYJ27_10575).
5) L-Serine => Pyruvate. L-Serine <=> Pyruvate + Ammonia (R00220, EC 4.3.1.19). Catalysed by threonine dehydratase: ilvA (RYJ27_09480).

[Further reactions]
  L-Threonine <=> Glycine. L-Threonine <=> Glycine + Acetaldehyde (R00751, EC 4.1.2.48). Catalysed by threonine aldolase: RYJ27_11670.
  Glycine <=> L-Allothreonine. L-Allothreonine <=> Glycine + Acetaldehyde (R06171, EC 4.1.2.48). Catalysed by threonine aldolase: RYJ27_11670.
  L-Threonine => 2-Oxobutanoate. L-Threonine <=> 2-Oxobutanoate + Ammonia (R00996, EC 4.3.1.19). Catalysed by threonine dehydratase: ilvA.
  L-Serine => L-Tryptophan. L-Serine + Indoleglycerol phosphate <=> L-Tryptophan + D-Glyceraldehyde 3-phosphate + H2O (R02722, EC 4.2.1.20). Catalysed by tryptophan synthase alpha chain: trpA (RYJ27_06615); tryptophan synthase beta chain: trpB (RYJ27_06610).
  D-Glycerate => 2-Phospho-D-glycerate. D-Glycerate + ATP <=> 2-Phospho-D-glycerate + ADP (R08572, EC 2.7.1.165). Catalysed by glycerate 2-kinase: RYJ27_01505, RYJ27_02215.
  2-Phospho-D-glycerate <=> 3-Phospho-D-glycerate (R01518, EC 5.4.2.11). Catalysed by 2,3-bisphosphoglycerate-dependent phosphoglycerate mutase: RYJ27_10315.

[Modules complete in this genome]
  Serine biosynthesis, glycerate-3P => serine (M00020)
  Threonine biosynthesis, aspartate => homoserine => threonine (M00018)
  Glycine cleavage system (M00621)
